UMP biosynthesis via salvage pathway in Oryzihumus leptocrescens

Class: Pyrimidine metabolism. Proteins placed by automatic annotation (unreviewed entries).

Sub-pathway: UMP from uracil
Step 1 of 1: uracil phosphoribosyltransferase (EC 2.4.2.9). Genes: upp (FB474_3779, A0A542Z9P6)
  UMP + diphosphate = 5-phospho-alpha-D-ribose 1-diphosphate + uracil [RHEA:13017]
